FAD biosynthesis in Maioricimonas rarisocia

Class: Cofactor biosynthesis. Proteins placed by automatic annotation (unreviewed entries).

Sub-pathway: FAD from FMN
Step 1 of 1: FAD synthase (EC 2.7.7.2); riboflavin kinase (EC 2.7.1.26). Genes: ribF (Mal4_36250, A0A517Z9X2)
  FMN + ATP + H(+) = FAD + diphosphate [RHEA:17237]
  riboflavin + ATP = FMN + ADP + H(+) [RHEA:14357]
